A KEGG organism pathway
Organism: Chryseobacterium oranimense (Prokaryotes > Bacteria > Bacteroidota > Chryseobacterium)
The steps and any description are KEGG's general ones. This genome's genes are matched to them by orthology.

## Reactions
- L-Aspartate => 4-Phospho-L-aspartate. ATP + L-Aspartate <=> ADP + 4-Phospho-L-aspartate (R00480, EC 2.7.2.4). Catalysed by aspartate kinase: N0B40_01525; bifunctional aspartokinase / homoserine dehydrogenase 1: N0B40_13120, thrA (N0B40_19525).
- Sulfate => Adenylyl sulfate. ATP + Sulfate <=> Diphosphate + Adenylyl sulfate (R00529, EC 2.7.7.4). Catalysed by sulfate adenylyltransferase subunit 1: N0B40_15465; sulfate adenylyltransferase subunit 2: cysD (N0B40_15470).
- Pyruvate + L-Aspartate 4-semialdehyde => (2S,4S)-4-Hydroxy-2,3,4,5-tetrahydrodipicolinate. L-Aspartate 4-semialdehyde + Pyruvate <=> (2S,4S)-4-Hydroxy-2,3,4,5-tetrahydrodipicolinate + H2O (R10147, EC 4.3.3.7). Catalysed by 4-hydroxy-tetrahydrodipicolinate synthase: dapA (N0B40_11565).
- (2S,4S)-4-Hydroxy-2,3,4,5-tetrahydrodipicolinate => 2,3,4,5-Tetrahydrodipicolinate. 2,3,4,5-Tetrahydrodipicolinate + NAD+ + H2O <=> (2S,4S)-4-Hydroxy-2,3,4,5-tetrahydrodipicolinate + NADH + H+ (R04198, EC 1.17.1.8). Catalysed by 4-hydroxy-tetrahydrodipicolinate reductase: dapB (N0B40_10325).
- (2S,4S)-4-Hydroxy-2,3,4,5-tetrahydrodipicolinate => 2,3,4,5-Tetrahydrodipicolinate. 2,3,4,5-Tetrahydrodipicolinate + NADP+ + H2O <=> (2S,4S)-4-Hydroxy-2,3,4,5-tetrahydrodipicolinate + NADPH + H+ (R04199, EC 1.17.1.8). Catalysed by 4-hydroxy-tetrahydrodipicolinate reductase: dapB.

## Other genes on the map
- N0B40_14290: aspartate-semialdehyde dehydrogenase [K00133; EC 1.2.1.11]

The pathway described above: Monobactam biosynthesis - Chryseobacterium oranimense
KEGG pathway cora00261
Class: Metabolism > Biosynthesis of other secondary metabolites
